LOC103632227
Organism: Zea mays

Receptors in cell-cell communication lists:
1. A0A1D6JQD6: listed by PlantPhoneDB; from orthologs
2. A0A1R3MG86: listed by PlantPhoneDB; from orthologs
3. A0A3L6E0S2: listed by PlantPhoneDB; from orthologs
4. B4FP96: listed by PlantPhoneDB; from orthologs
5. B4FVH4: listed by PlantPhoneDB; from orthologs
6. B6SKN9: listed by PlantPhoneDB; from orthologs
7. Bk2L6: listed by PlantPhoneDB; from orthologs
8. LOC100280704: listed by PlantPhoneDB; from orthologs
9. LOC103630365: listed by PlantPhoneDB; from orthologs
10. LOC103632803: listed by PlantPhoneDB; from orthologs